2-deoxy-D-ribose 1-phosphate degradation in Pyronema omphalodes CBS 100304

Class: Carbohydrate degradation. Proteins placed by automatic annotation (unreviewed entries).

Sub-pathway: D-glyceraldehyde 3-phosphate and acetaldehyde from 2-deoxy-alpha-D-ribose 1-phosphate
Step 2 of 2: deoxyribose-phosphate aldolase (EC 4.1.2.4). Genes: PCON_10420 (U4L3T5)
  2-deoxy-D-ribose 5-phosphate = D-glyceraldehyde 3-phosphate + acetaldehyde [RHEA:12821]
